Carnitine metabolism in Aliirhizobium cellulosilyticum

Class: Amine and polyamine metabolism. Proteins placed by automatic annotation (unreviewed entries).

Member: carnitine 3-dehydrogenase (EC 1.1.1.108). Genes: GGE31_003842 (A0A7W6SAB9)
  carnitine + NAD(+) = 3-dehydrocarnitine + NADH + H(+) [RHEA:19265]
